UDP-alpha-D-glucuronate biosynthesis in Pseudomonas syringae pv. coryli

Class: Nucleotide-sugar biosynthesis. Proteins placed by automatic annotation (unreviewed entries).

Sub-pathway: UDP-alpha-D-glucuronate from UDP-alpha-D-glucose
Step 1 of 1: UDP-glucose 6-dehydrogenase (EC 1.1.1.22). Genes: ALO75_100740 (A0A0N8R3D3), ALO75_03756 (A0A0P9Q184)
  UDP-alpha-D-glucose + 2 NAD(+) + H2O = UDP-alpha-D-glucuronate + 2 NADH + 3 H(+) [RHEA:23596]
